Thiamine biosynthesis in Jonesia denitrificans DSM 20603

Genome GCF_000024065.1 (Actinomycetota); 4 of 11 orthologous groups present.

- ThiD, Hydroxymethylpyrimidine/phosphomethylpyrimidine kinase (COG0351; EC 2.7.1.49;EC 2.7.4.7): JDEN_RS00945 (WP_012805965.1, 264 aa), JDEN_RS05955 (WP_015771467.1, 518 aa)
  4-amino-5-hydroxymethyl-2-methylpyrimidine + ATP = 4-amino-2-methyl-5-(phosphooxymethyl)pyrimidine + ADP + H(+); 4-amino-2-methyl-5-(phosphooxymethyl)pyrimidine + ATP = 4-amino-2-methyl-5-(diphosphooxymethyl)pyrimidine + ADP
- ThiE, Thiamine monophosphate synthase (COG0352; EC 2.5.1.3): JDEN_RS05950 (WP_015771466.1, 248 aa)
  (1) 2-[(2R,5Z)-2-carboxy-4-methylthiazol-5(2H)-ylidene]ethyl phosphate + 4-amino-2-methyl-5-(diphosphooxymethyl)pyrimidine + 2 H(+) = thiamine phosphate + CO2 + diphosphate. (2) 2-(2-carboxy-4-methylthiazol-5-yl)ethyl phosphate + 4-amino-2-methyl-5-(diphosphooxymethyl)pyrimidine + 2 H(+) = thiamine phosphate + CO2 + diphosphate. (3) 4-methyl-5-(2-phosphooxyethyl)-thiazole + 4-amino-2-methyl-5-(diphosphooxymethyl)pyrimidine + H(+) = thiamine phosphate + diphosphate
- ThiL, Thiamine monophosphate kinase (COG0611; EC 2.7.4.16): JDEN_RS08440 (WP_015771953.1, 355 aa)
  thiamine phosphate + ATP = thiamine diphosphate + ADP
- ThiM, Hydroxyethylthiazole kinase (COG2145; EC 2.7.1.50): JDEN_RS05945 (WP_083775124.1, 276 aa)
  5-(2-hydroxyethyl)-4-methylthiazole + ATP = 4-methyl-5-(2-phosphooxyethyl)-thiazole + ADP + H(+)
Not found in this genome: ThiC (COG0422), ThiS (COG2104), ThiI (COG0301), ThiG (COG2022), ThiH (COG1060), ThiN (COG1564), ThiR (COG1992)
